Disease: diffuse gastric cancer
Species: Mus musculus
Database: Rat Genome Database disease ontology annotations
Description: A stomach cancer that is characterized by development of diffuse (signet ring cell) gastric cancer underneath the stomach lining.
Identifier: DOID:0080763
Parent terms: is a stomach cancer
Child terms with annotated genes: hereditary diffuse gastric cancer (3)
Evidence codes: ISO sequence orthology

Genes annotated directly (2):
- Ercc5 (excision repair cross-complementing rodent repair deficiency, complementation group 5): ameliorates, ISO PMID:30417012
- Map3k1 (mitogen-activated protein kinase kinase kinase 1): severity, ISO PMID:24759887

Further genes annotated to more specific terms (3):
Cdh1, Kras, Ctnna1
